Chondroitin sulfate biosynthesis in Nasonia vitripennis

Class: Glycan metabolism. Proteins placed by automatic annotation (unreviewed entries).

Member: protein xylosyltransferase (EC 2.4.2.26). Genes: LOC100120497 (A0A7M7G5I1)
  L-seryl-[protein] + UDP-alpha-D-xylose = 3-O-(beta-D-xylosyl)-L-seryl-[protein] + UDP + H(+) [RHEA:50192]
